L-proline biosynthesis in Caballeronia concitans

Class: Amino-acid biosynthesis. Proteins placed by automatic annotation (unreviewed entries).

Sub-pathway: L-glutamate 5-semialdehyde from L-glutamate
Step 1 of 2: glutamate 5-kinase (EC 2.7.2.11). Genes: proB (AWB72_04055, A0A658R172)
  L-glutamate + ATP = L-glutamyl 5-phosphate + ADP [RHEA:14877]
Step 2 of 2: glutamate-5-semialdehyde dehydrogenase (EC 1.2.1.41). Genes: proA (AWB72_03993, A0A658R106)
  L-glutamate 5-semialdehyde + phosphate + NADP(+) = L-glutamyl 5-phosphate + NADPH + H(+) [RHEA:19541]

Sub-pathway: L-proline from L-glutamate 5-semialdehyde
Step 1 of 1: pyrroline-5-carboxylate reductase (EC 1.5.1.2). Genes: proC (AWB72_00615, A0A658QRJ7)
  L-proline + NADP(+) = (S)-1-pyrroline-5-carboxylate + NADPH + 2 H(+) [RHEA:14109]
  L-proline + NAD(+) = (S)-1-pyrroline-5-carboxylate + NADH + 2 H(+) [RHEA:14105]
